# Exopolysaccharide biosynthesis - Qipengyuania aurantiaca
KEGG pathway qar00543
Organism: Qipengyuania aurantiaca (Prokaryotes > Bacteria > Alphaproteobacteria > Qipengyuania)
Derived from the reference map by orthology, which does not show that the pathway is active here.
Only part of this genome's gene assignments is listed here.
Class: Metabolism > Glycan biosynthesis and metabolism

[Genes]
- K3148_01105: serine acetyltransferase [K00640; EC 2.3.1.30]
